Lipid metabolism > sphingolipid biosynthesis > sphingolipid fatty acid 2-hydroxylase (FAH)
Salvia bowleyana, MapMan bin assignment (PLAZA 5.0)

Identifier: 5.4.11
Parent bin: Lipid metabolism > sphingolipid biosynthesis

Genes assigned to this bin (3):
- SalBow8G4252
- SalBow7G2941
- SalBow8G1825
